Organism: Brassica napus
Source: MapMan bin assignment (PLAZA 5.0)

Genes assigned to this bin (3):
- A09p22240
- C09p28410
- C02p47300

MapMan bin: External stimuli response > pathogen > pattern-triggered immunity (PTI) network > bacterial elicitor response > FLS2-BAK1 flagellin receptor complex > flagellin receptor protein kinase component (FLS2)
Identifier: 26.9.1.1.1.1
Parent bin: External stimuli response > pathogen > pattern-triggered immunity (PTI) network > bacterial elicitor response > FLS2-BAK1 flagellin receptor complex
